Tricarboxylic acid cycle in Anaerobacillus alkalilacustris

Class: Carbohydrate metabolism. Proteins placed by automatic annotation (unreviewed entries).

Sub-pathway: oxaloacetate from (S)-malate (quinone route)
Step 1 of 1: malate dehydrogenase (quinone) (EC 1.1.5.4). Genes: mqo (BKP37_00315, A0A1S2LXF2)
  (S)-malate + a quinone = a quinol + oxaloacetate [RHEA:46012]

Sub-pathway: isocitrate from oxaloacetate
Step 1 of 2: citrate synthase (unknown stereospecificity) (EC 2.3.3.16); citrate (Si)-synthase (EC 2.3.3.1). Genes: BKP37_13210 (A0A1S2LJ99)
  oxaloacetate + acetyl-CoA + H2O = citrate + CoA + H(+) [RHEA:16845]
Step 2 of 2: aconitate hydratase (EC 4.2.1.3). Genes: BKP37_10920 (A0A1S2LMW9)
  citrate = D-threo-isocitrate [RHEA:10336]

Sub-pathway: succinate from succinyl-CoA (ligase route)
Step 1 of 1: succinate--CoA ligase (ADP-forming) (EC 6.2.1.5); succinate--CoA ligase (GDP-forming) (EC 6.2.1.4). Genes: sucC (BKP37_11785, A0A1S2LKX7), sucD (BKP37_11780, A0A1S2LNC8)
  succinate + ATP + CoA = succinyl-CoA + ADP + phosphate [RHEA:17661]
  GTP + succinate + CoA = succinyl-CoA + GDP + phosphate [RHEA:22120]
